A KEGG organism pathway
Organism: Enterobacter bugandensis (Prokaryotes > Bacteria > Enterobacteria > Enterobacter)
Genes are placed on KEGG's reference pathway by orthology. The organism may not use every step.

Reactions
* 3-Oxo-OPC8-CoA => OPC6-CoA. OPC6-CoA + Acetyl-CoA <=> CoA + 3-Oxo-OPC8-CoA (R07891, EC 2.3.1.16). Catalysed by acetyl-CoA acyltransferase: fadA (FAI37_07835), fadI (FAI37_13365).
* 3-Oxo-OPC6-CoA => OPC4-CoA. OPC4-CoA + Acetyl-CoA <=> CoA + 3-Oxo-OPC6-CoA (R07895, EC 2.3.1.16). Catalysed by acetyl-CoA acyltransferase: fadA, fadI.
* 3-Oxo-OPC4-CoA => (+)-7-Isojasmonic acid CoA. (+)-7-Isojasmonic acid CoA + Acetyl-CoA <=> CoA + 3-Oxo-OPC4-CoA (R07899, EC 2.3.1.16). Catalysed by acetyl-CoA acyltransferase: fadA, fadI.
* Phosphatidylcholine => (9Z,12Z,15Z)-Octadecatrienoic acid. Phosphatidylcholine + H2O <=> 1-Acyl-sn-glycero-3-phosphocholine + (9Z,12Z,15Z)-Octadecatrienoic acid (R07859, EC 3.1.1.4). Catalysed by phospholipase A1/A2: pldA (FAI37_07725).
* Phosphatidylcholine => (9Z,12Z,15Z)-Octadecatrienoic acid. Phosphatidylcholine + H2O <=> 2-Acyl-sn-glycero-3-phosphocholine + (9Z,12Z,15Z)-Octadecatrienoic acid (R07860, EC 3.1.1.32). Catalysed by phospholipase A1/A2: pldA.

The pathway described above: alpha-Linolenic acid metabolism - Enterobacter bugandensis
KEGG pathway ebg00592
Class: Metabolism > Lipid metabolism
